MapMan bin: Multi-process regulation > phosphatidylinositol and inositol phosphate system > biosynthesis > phosphatidylinositol kinase activities > phosphatidylinositol 3,5-bisphosphate biosynthesis scaffold protein (VAC14)
Species: Carica papaya
Database: MapMan bin assignment (PLAZA 5.0)
Identifier: 27.5.1.4.5
Parent bin: Multi-process regulation > phosphatidylinositol and inositol phosphate system > biosynthesis > phosphatidylinositol kinase activities

Genes assigned to this bin (1):
- Cpa.g.sc2.195
